Pathway: Fructose and mannose metabolism - Nicrophorus vespilloides (burying beetle)
KEGG pathway nvl00051
Organism: Nicrophorus vespilloides (burying beetle) (Eukaryotes > Animals > Insects > Coleoptera)
Projected from a reference pathway through KEGG orthologs, so not all of it need apply to this organism.
Class: Metabolism > Carbohydrate metabolism

GDP-Man biosynthesis, Man => GDP-Man (module M01015, complete in this genome)
Step 1: D-Mannose => D-Mannose 6-phosphate. ATP + D-Mannose <=> ADP + D-Mannose 6-phosphate (R01326, EC 2.7.1.1). Catalysed by hexokinase: 108565519.
Step 2: D-Mannose 6-phosphate <=> D-Mannose 1-phosphate (R01818, EC 5.4.2.8). Catalysed by phosphomannomutase: 108561272.
Step 3: D-Mannose 1-phosphate => GDP-mannose. GTP + D-Mannose 1-phosphate <=> Diphosphate + GDP-mannose (R00885, EC 2.7.7.13). Catalysed by mannose-1-phosphate guanylyltransferase: Gmppb (108562492), Gmppa (108566396).

GDP-L-Fuc biosynthesis, GDP-Man => GDP-L-Fuc (module M01016, complete in this genome)
Step 1: GDP-mannose => GDP-4-dehydro-6-deoxy-D-mannose. GDP-mannose <=> GDP-4-dehydro-6-deoxy-D-mannose + H2O (R00888, EC 4.2.1.47). Catalysed by GDPmannose 4,6-dehydratase: Gmd (108559584).
Step 2: GDP-4-dehydro-6-deoxy-D-mannose => GDP-L-fucose. GDP-L-fucose + NADP+ <=> GDP-4-dehydro-6-deoxy-D-mannose + NADPH + H+ (R05692, EC 1.1.1.271). Catalysed by GDP-L-fucose synthase: Gmer (108558652).

Further reactions
- D-Fructose 6-phosphate <=> D-Mannose 6-phosphate. D-Mannose 6-phosphate <=> D-Fructose 6-phosphate (R00772, EC 5.3.1.8). Catalysed by mannose-6-phosphate isomerase: Mpi (108565780).
- D-Fructose => D-Fructose 6-phosphate. ATP + D-Fructose <=> ADP + D-Fructose 6-phosphate (R00760, EC 2.7.1.1). Catalysed by hexokinase: 108565519.
- D-Fructose 6-phosphate => D-Fructose 1,6-bisphosphate. ATP + D-Fructose 6-phosphate <=> ADP + D-Fructose 1,6-bisphosphate (R00756, EC 2.7.1.11). Catalysed by 6-phosphofructokinase 1: 108565734.
- D-Fructose 1,6-bisphosphate => D-Fructose 6-phosphate. D-Fructose 1,6-bisphosphate + H2O <=> D-Fructose 6-phosphate + Orthophosphate (R00762, EC 3.1.3.11). Catalysed by fructose-1,6-bisphosphatase I: 108558366.
- D-Fructose 1,6-bisphosphate <=> D-Glyceraldehyde 3-phosphate. D-Fructose 1,6-bisphosphate <=> Glycerone phosphate + D-Glyceraldehyde 3-phosphate (R01068, EC 4.1.2.13). Catalysed by fructose-bisphosphate aldolase, class I: 108568540.
- D-Glyceraldehyde 3-phosphate <=> Glycerone phosphate (R01015, EC 5.3.1.1). Catalysed by triosephosphate isomerase (TIM): Tpi (108565158).
- beta-D-Fructose 2,6-bisphosphate => D-Fructose 6-phosphate. beta-D-Fructose 2,6-bisphosphate + H2O <=> D-Fructose 6-phosphate + Orthophosphate (R00763, EC 3.1.3.46). Catalysed by 6-phosphofructo-2-kinase / fructose-2,6-biphosphatase 3: 108568413; 6-phosphofructo-2-kinase / fructose-2,6-biphosphatase 2: Pfrx (108559003).
- D-Fructose 1-phosphate <=> Glycerone phosphate + D-Glyceraldehyde (R02568, EC 4.1.2.13). Catalysed by fructose-bisphosphate aldolase, class I: 108568540.
- beta-D-Fructose 2,6-bisphosphate => beta-D-Fructose 6-phosphate. beta-D-Fructose 2,6-bisphosphate + H2O <=> beta-D-Fructose 6-phosphate + Orthophosphate (R02731, EC 3.1.3.46). Catalysed by 6-phosphofructo-2-kinase / fructose-2,6-biphosphatase 3: 108568413.
- D-Sorbitol <=> D-Fructose. D-Sorbitol + NAD+ <=> D-Fructose + NADH + H+ (R00875, EC 1.1.1.14). Catalysed by L-iditol 2-dehydrogenase: 108559887.
- D-Sorbitol <=> alpha-D-Glucose. D-Sorbitol + NADP+ <=> alpha-D-Glucose + NADPH + H+ (R01787, EC 1.1.1.21). Catalysed by aldehyde reductase: 108569056.
- alpha-D-Glucose <=> D-Fructose (R00878, EC 5.3.1.5). Catalysed by xylose isomerase: 108565385.
- L-Fuconate => 2-Dehydro-3-deoxy-L-fuconate. L-Fuconate <=> 2-Dehydro-3-deoxy-L-fuconate + H2O (R03688, EC 4.2.1.68). Catalysed by L-fuconate dehydratase: 108563920.

Modules complete in this genome
- GDP-L-Fuc biosynthesis, GDP-Man => GDP-L-Fuc (M01016)
- GDP-Man biosynthesis, Man => GDP-Man (M01015)
- GDP-Man biosynthesis, Fru-6P => GDP-Man (M01000)
